Tetrahydrofolate interconversion in Streptomyces corchorusii

Class: One-carbon metabolism. Proteins placed by automatic annotation (unreviewed entries).

Member: glycine hydroxymethyltransferase (EC 2.1.2.1). Genes: glyA (AQJ11_23055, A0A101Q5N4), glyA (AQJ11_22510, A0A101Q7G2), glyA (AQJ11_14305, A0A101QDY1), glyA (AQJ11_11310, A0A101QIZ2)
  (6R)-5,10-methylene-5,6,7,8-tetrahydrofolate + glycine + H2O = (6S)-5,6,7,8-tetrahydrofolate + L-serine [RHEA:15481]
Member: methylenetetrahydrofolate reductase (NADH) (EC 1.5.1.54); methylenetetrahydrofolate reductase [NAD(P)H] (EC 1.5.1.20). Genes: AQJ11_19440 (A0A117QFK3)
  (6S)-5-methyl-5,6,7,8-tetrahydrofolate + NAD(+) = (6R)-5,10-methylene-5,6,7,8-tetrahydrofolate + NADH + H(+) [RHEA:19821]
Member: methylenetetrahydrofolate dehydrogenase (NADP(+)) (EC 1.5.1.5); methenyltetrahydrofolate cyclohydrolase (EC 3.5.4.9). Genes: folD (AQJ11_11420, A0A101QJ18)
  (6R)-5,10-methylene-5,6,7,8-tetrahydrofolate + NADP(+) = (6R)-5,10-methenyltetrahydrofolate + NADPH [RHEA:22812]
  (6R)-5,10-methenyltetrahydrofolate + H2O = (6R)-10-formyltetrahydrofolate + H(+) [RHEA:23700]
Member: methenyltetrahydrofolate cyclohydrolase (EC 3.5.4.9); methylenetetrahydrofolate dehydrogenase (NADP(+)) (EC 1.5.1.5). Genes: folD (AQJ11_09005, A0A124HP66)
  (6R)-5,10-methenyltetrahydrofolate + H2O = (6R)-10-formyltetrahydrofolate + H(+) [RHEA:23700]
  (6R)-5,10-methylene-5,6,7,8-tetrahydrofolate + NADP(+) = (6R)-5,10-methenyltetrahydrofolate + NADPH [RHEA:22812]
Other members. Genes: AQJ11_05535 (A0A124HPB1)
